MapMan bin: RNA biosynthesis > RNA polymerase II-dependent transcription > transcription initiation > TFIIe basal transcription factor heterodimer > subunit beta
Species: Chenopodium quinoa
Database: MapMan bin assignment (PLAZA 5.0)
Identifier: 15.3.3.3.2
Parent bin: RNA biosynthesis > RNA polymerase II-dependent transcription > transcription initiation > TFIIe basal transcription factor heterodimer

Genes assigned to this bin (4):
- LOC110694673 (uncharacterized LOC110694673)
- AUR62019502
- LOC110688282 (general transcription factor IIE subunit 2-like)
- LOC110683441 (general transcription factor IIE subunit 2-like)
